8-amino-7-oxononanoate biosynthesis IV in Corynebacterium pseudopelargi
Subsystem of Corynebacterium-Pseudopelargi (paromita98/RECONSTRUCTION-OF-GENOME-SCALE-METABOLIC-MODEL), a genome-scale metabolic model of Corynebacterium pseudopelargi. It holds 20 reactions and 1 gene.

- H+ + L-Alanine + Pimeloyl-CoA -> CO2 + CoA + 8-Amino-7-oxononanoate in the cytosol. 6-Carboxyhexanoyl-CoA:L-alanine C-carboxyhexanoyltransferase (decarboxylating) (EC 2.3.1.47), no gene assigned.
- H+ + NADH + But-2-enoyl-[acyl-carrier protein] -> NAD + Butyryl-ACP in the cytosol. Butyryl-[acyl-carrier protein]:malonyl-CoA C-acyltransferase(decarboxylating, oxoacyl- and enoyl-reducing) (EC 2.3.1.85, 2.3.1.86), encoded by NZ_CP033898_1_502691_511651.
- H+ + NADH + (2E)-Dodecenoyl-[acp] -> NAD + Dodecanoyl-ACP in the cytosol. Dodecanoyl-[acyl-carrier protein]:malonyl-CoA C-acyltransferase(decarboxylating, oxoacyl- and enoyl-reducing) (EC 2.3.1.85, 2.3.1.86), encoded by NZ_CP033898_1_502691_511651.
- D-3-Hydroxyhexanoyl-[acp] <-> H2O + (2E)-Hexenoyl-[acp] in the cytosol. (3R)-3-Hydroxybutanoyl-[acyl-carrier-protein] hydro-lyase (EC 2.3.1.85, 2.3.1.86), encoded by NZ_CP033898_1_502691_511651.
- H+ + NADH + (2E)-Hexenoyl-[acp] -> NAD + Hexanoyl-ACP in the cytosol. Hexanoyl-[acyl-carrier protein]:malonyl-CoA C-acyltransferase(decarboxylating, oxoacyl- and enoyl-reducing) (EC 2.3.1.85, 2.3.1.86), encoded by NZ_CP033898_1_502691_511651.
- R-3-hydroxypalmitoyl-acyl-carrierprotein- <-> H2O + (2E)-Hexadecenoyl-[acp] in the cytosol. (3R)-3-Hydroxypalmitoyl-[acyl-carrier-protein] hydro-lyase (EC 2.3.1.85, 2.3.1.86), encoded by NZ_CP033898_1_502691_511651.
- H+ + NADH + (2E)-Hexadecenoyl-[acp] -> NAD + hexadecanoyl-acp in the cytosol. Hexadecanoyl-[acyl-carrier protein]:malonyl-CoA C-acyltransferase(decarboxylating, oxoacyl- and enoyl-reducing) (EC 2.3.1.85, 2.3.1.86), encoded by NZ_CP033898_1_502691_511651.
- (R)-3-Hydroxyoctanoyl-[acyl-carrier protein] -> H2O + (2E)-Octenoyl-[acp] in the cytosol. (3R)-3-Hydroxybutanoyl-[acyl-carrier-protein] hydro-lyase (EC 2.3.1.85, 2.3.1.86), encoded by NZ_CP033898_1_502691_511651.
- H+ + NADH + (2E)-Octenoyl-[acp] -> NAD + Octanoyl-ACP in the cytosol. Octanoyl-[acyl-carrier protein]:malonyl-CoA C-acyltransferase(decarboxylating, oxoacyl- and enoyl-reducing) (EC 2.3.1.85, 2.3.1.86), encoded by NZ_CP033898_1_502691_511651.
- HMA <-> H2O + (2E)-Tetradecenoyl-[acp] in the cytosol. (3R)-3-Hydroxypalmitoyl-[acyl-carrier-protein] hydro-lyase (EC 2.3.1.85, 2.3.1.86), encoded by NZ_CP033898_1_502691_511651.
- H+ + NADH + (2E)-Tetradecenoyl-[acp] -> NAD + Myristoyl-ACP in the cytosol. Tetradecanoyl-[acyl-carrier protein]:malonyl-CoA C-acyltransferase(decarboxylating, oxoacyl- and enoyl-reducing) (EC 2.3.1.85, 2.3.1.86), encoded by NZ_CP033898_1_502691_511651.
- NADP + R-3-hydroxypalmitoyl-acyl-carrierprotein- <-> H+ + NADPH + 3-oxohexadecanoyl-acp in the cytosol. (3R)-3-Hydroxypalmitoyl-[acyl-carrier-protein]:NADP+ oxidoreductase (EC 2.3.1.85, 2.3.1.86), encoded by NZ_CP033898_1_502691_511651.
- NADP + D-3-Hydroxyhexanoyl-[acp] <-> H+ + NADPH + 3-Oxohexanoyl-[acp] in the cytosol. (3R)-3-Hydroxyhexanoyl-[acyl-carrier-protein]:NADP+ oxidoreductase (EC 2.3.1.85, 2.3.1.86), encoded by NZ_CP033898_1_502691_511651.
- H+ + NADPH + 3-oxodecanoyl-acp -> NADP + (R)-3-Hydroxydecanoyl-[acyl-carrier protein] in the cytosol. (3R)-3-Hydroxydecanoyl-[acyl-carrier-protein]:NADP+ oxidoreductase (EC 2.3.1.85, 2.3.1.86), encoded by NZ_CP033898_1_502691_511651.
- (R)-3-Hydroxydecanoyl-[acyl-carrier protein] <-> H2O + (2E)-Decenoyl-[acp] in the cytosol. (3R)-3-Hydroxybutanoyl-[acyl-carrier-protein] hydro-lyase (EC 2.3.1.85, 2.3.1.86), encoded by NZ_CP033898_1_502691_511651.
- H+ + NADH + (2E)-Decenoyl-[acp] -> NAD + Decanoyl-ACP in the cytosol. Decanoyl-[acyl-carrier protein]:malonyl-CoA C-acyltransferase(decarboxylating, oxoacyl- and enoyl-reducing) (EC 2.3.1.85, 2.3.1.86), encoded by NZ_CP033898_1_502691_511651.
- NADP + (R)-3-Hydroxybutanoyl-[acyl-carrier protein] <-> H+ + NADPH + Acetoacetyl-ACP in the cytosol. (3R)-3-Hydroxybutanoyl-[acyl-carrier protein]:NADP+ oxidoreductase (EC 2.3.1.85, 2.3.1.86), encoded by NZ_CP033898_1_502691_511651.
- NADP + D-3-Hydroxydodecanoyl-[acp] <-> H+ + NADPH + 3-oxododecanoyl-acp in the cytosol. (3R)-3-Hydroxydodecanoyl-[acyl-carrier-protein]:NADP+ oxidoreductase (EC 2.3.1.85, 2.3.1.86), encoded by NZ_CP033898_1_502691_511651.
- NADP + (R)-3-Hydroxyoctanoyl-[acyl-carrier protein] <-> H+ + NADPH + 3-oxooctanoyl-acp in the cytosol. (3R)-3-Hydroxyoctanoyl-[acyl-carrier-protein]:NADP+ oxidoreductase (EC 2.3.1.85, 2.3.1.86), encoded by NZ_CP033898_1_502691_511651.
- NADP + HMA <-> H+ + NADPH + 3-oxotetradecanoyl-acp in the cytosol. (3R)-3-Hydroxytetradecanoyl-[acyl-carrier-protein]:NADP+ oxidoreductase (EC 2.3.1.85, 2.3.1.86), encoded by NZ_CP033898_1_502691_511651.